One subsystem of 1348632.3 (emmamglass/ProbioticsAndWomensHealth), a genome-scale metabolic model of Pseudolactococcus plantarum NBRC 100936: 6 reactions and 9 genes.
The model file names no subsystems; reactions are grouped by the subsystem or pathway that their identifiers have in BiGG, VMH, KEGG or MetaCyc, so a group may be only a fragment of its pathway.
The model names genes by KEGG entries, such as bfd:NCTC4823_01854. These are probably homologs, not this organism's own genes.

reaction | equation | compartment | EC | gene rule | PMID
Phosphatidylglycerol:Membrane-Derived-Oligosaccharide-D-Glucose Glycerophosphotransferase | Phosphatidylglycerol + Diglucosyl-diacylglycerol <-> Glycerophosphoglycoglycerolipid + 1,2-Diacyl-sn-glycerol | cytosol | 2.7.8.20 | bfd:NCTC4823_01854 or lpk:LACPI_1095 or orn:DV701_17895 | -
ATP:1,2-diacylglycerol 3-phosphotransferase | ATP + 1,2-Diacyl-sn-glycerol <-> 1,2-diacyl-sn-glycerol 3-phosphate + ADP + H+ | cytosol | 2.7.1.107 | apr:Apre_0330 or lrn:CMV25_08475 or vpi:BW732_08015 | -
Diacylglycerol Acylhydrolase | H2O + 1,2-Diacyl-sn-glycerol <-> Glyceride + Carboxylic acid + H+ | cytosol | 3.1.1.3, 3.1.1.79 | ppr:PBPRA1385 | -
Triacylglycerol acylhydrolase | Triglyceride + H2O <-> 1,2-Diacyl-sn-glycerol + Fatty acid + H+ | cytosol | 3.1.1.3 | ppr:PBPRA1385 | -
Sn-Glycerol-3-Phosphate Phosphohydrolase | Glycerol-3-phosphate + H2O -> Glycerol + Phosphate | cytosol | 3.1.3.21 | bya:BANAU_0491 | -
ATP:glycerol 3-phosphotransferase | ATP + Glycerol <-> ADP + H+ + Glycerol-3-phosphate | cytosol | 2.7.1.30 | lpk:LACPI_1160 | -

Genes: bfd:NCTC4823_01854, lpk:LACPI_1095, orn:DV701_17895, apr:Apre_0330, lrn:CMV25_08475, vpi:BW732_08015, bya:BANAU_0491, lpk:LACPI_1160, ppr:PBPRA1385

Subsystem: Glycerolipid metabolism